Cytoskeleton organisation > actin and tubulin folding > Prefoldin co-chaperone complex > component PFD6
Zea mays, MapMan bin assignment (PLAZA 5.0)

Identifier: 20.3.2.6
Parent bin: Cytoskeleton organisation > actin and tubulin folding > Prefoldin co-chaperone complex

Genes assigned to this bin (8):
Zm00001eb344510, Zm00001eb225310, Zm00001eb151600, Zm00001eb258640, Zm00001eb269380, Zm00001eb310800, LOC100282285, Zm00001eb139040
